MapMan bin: Cellular respiration > oxidative phosphorylation > NADH dehydrogenase complex > assembly > assembly factor (NDUFAF1)
Species: Oryza sativa Japonica Group
Database: MapMan bin assignment (MapMan store resource 541)
Identifier: 2.4.1.5.2
Parent bin: Cellular respiration > oxidative phosphorylation > NADH dehydrogenase complex > assembly

Genes assigned to this bin (1):
- LOC4324734 (probable complex I intermediate-associated protein 30)
